AMP biosynthesis via salvage pathway in Deefgea piscis

Class: Purine metabolism. Proteins placed by automatic annotation (unreviewed entries).

Sub-pathway: AMP from ADP
Step 1 of 1: adenylate kinase (EC 2.7.4.3). Genes: adk (HQN60_15025, A0A6M8SZF8)
  AMP + ATP = 2 ADP [RHEA:12973]

Sub-pathway: AMP from adenine
Step 1 of 1: adenine phosphoribosyltransferase (EC 2.4.2.7). Genes: apt (HQN60_13340, A0A6M8SQY2)
  AMP + diphosphate = 5-phospho-alpha-D-ribose 1-diphosphate + adenine [RHEA:16609]
